Organism: Homo sapiens
Evidence: text mining, prediction, high-throughput screens or automatic expansion of pathway diagrams; not curated as such by hand

Text-mined or predicted regulation:
- Transcription factors without a cited paper, each regulates transcription of [this gene product]: CEBPA, CTCF, MITF [PAZAR, DoRothEA confidence D]; LEF1 [ReMap, DoRothEA confidence D]

Target: ATP1A4
Identifier: Q13733
Protein name: Sodium/potassium-transporting ATPase subunit alpha-4